MapMan bin: Phytohormone action > gibberellin > biosynthesis > ent-copalyl diphosphate synthase
Species: Magnolia biondii
Database: MapMan bin assignment (PLAZA 5.0)
Identifier: 11.6.1.1
Parent bin: Phytohormone action > gibberellin > biosynthesis

Genes assigned to this bin (1):
- MBI04_g40952_MAGBIO
